# Porphyrin metabolism - Agathobaculum sp. NTUH-O15-33
KEGG pathway agat00860
Organism: Agathobaculum sp. NTUH-O15-33 (Prokaryotes > Bacteria > Clostridia > Agathobaculum)
The steps and any description are KEGG's general ones. This genome's genes are matched to them by orthology.
Class: Metabolism > Metabolism of cofactors and vitamins

Porphyrins are a group of chemical compounds with the backbone ring structure consisting of four linked pyrrole units. Metal complexes of porphyrins, as well as those of corrinoids with the one-carbon shorter ring structure, play important biological roles. They include iron-containing heme, magnesium-containing chlorophyll, nickel-containing coenzyme F430 and cobalt-containing cobamide (such as vitamin B12 coenzyme) as shown in this map.

Cobalamin biosynthesis, anaerobic, uroporphyrinogen III => sirohydrochlorin => cobyrinate a,c-diamide (module M00924, partly present):
(1) Uroporphyrinogen III => Precorrin 2. 2 S-Adenosyl-L-methionine + Uroporphyrinogen III <=> 2 S-Adenosyl-L-homocysteine + Precorrin 2 (R03194, EC 2.1.1.107). Catalysed by uroporphyrinogen III methyltransferase / synthase: cobA (RWV98_07595).
(2) Precorrin 2 => Sirohydrochlorin. Reaction R03947. No gene is listed for this step.
(3) Sirohydrochlorin => Cobalt-sirohydrochlorin. Sirohydrochlorin + Cobalt ion <=> Cobalt-sirohydrochlorin + 2 H+ (R05807, EC 4.99.1.3). Catalysed by sirohydrochlorin cobaltochelatase: RWV98_07670.
(4) Cobalt-sirohydrochlorin => Cobalt-factor III. Cobalt-sirohydrochlorin + S-Adenosyl-L-methionine <=> Cobalt-factor III + S-Adenosyl-L-homocysteine (R05808, EC 2.1.1.151). Catalysed by precorrin-2/cobalt-factor-2 C20-methyltransferase: cobI (RWV98_07555).
(5) Cobalt-factor III => Cobalt-precorrin 4. S-Adenosyl-L-methionine + Cobalt-factor III + Reduced acceptor <=> S-Adenosyl-L-homocysteine + Cobalt-precorrin 4 + Acceptor (R11580, EC 2.1.1.272). Catalysed by precorrin-3B C17-methyltransferase / cobalt-factor III methyltransferase: cobJ (RWV98_07580).
(6) Cobalt-precorrin 4 => Cobalt-precorrin 5A. Cobalt-precorrin 4 + S-Adenosyl-L-methionine <=> Cobalt-precorrin 5A + S-Adenosyl-L-homocysteine (R05810, EC 2.1.1.271). Catalysed by precorrin-4/cobalt-precorrin-4 C11-methyltransferase: cobM (RWV98_07560).
(7) Cobalt-precorrin 5A => Cobalt-precorrin 5B. Cobalt-precorrin 5A + H2O <=> Cobalt-precorrin 5B + Acetaldehyde (R07772, EC 3.7.1.12). Catalysed by cobalt-precorrin 5A hydrolase: RWV98_07565.
(8) Cobalt-precorrin 5B => Cobalt-precorrin 6. Cobalt-precorrin 5B + S-Adenosyl-L-methionine <=> Cobalt-precorrin 6 + S-Adenosyl-L-homocysteine (R07773, EC 2.1.1.195). Catalysed by cobalt-precorrin-5B (C1)-methyltransferase: cbiD (RWV98_07550).
(9) Cobalt-precorrin 6 => Cobalt-dihydro-precorrin 6. Cobalt-precorrin 6 + NADH + H+ <=> Cobalt-dihydro-precorrin 6 + NAD+ (R05812, EC 1.3.1.106). Catalysed by precorrin-6A/cobalt-precorrin-6A reductase: cobK (RWV98_07585).
(10) Cobalt-dihydro-precorrin 6 => Cobalt-precorrin 7. Cobalt-dihydro-precorrin 6 + S-Adenosyl-L-methionine <=> Cobalt-precorrin 7 + S-Adenosyl-L-homocysteine + CO2 (R07774, EC 2.1.1.196). Catalysed by precorrin-6B C5,15-methyltransferase / cobalt-precorrin-6B C5,C15-methyltransferase: cbiT (RWV98_07610).
(11) Cobalt-precorrin 7 => Cobalt-precorrin 8. Cobalt-precorrin 7 + S-Adenosyl-L-methionine <=> Cobalt-precorrin 8 + S-Adenosyl-L-homocysteine (R07775, EC 2.1.1.289). Catalysed by precorrin-6B C5,15-methyltransferase / cobalt-precorrin-6B C5,C15-methyltransferase: cbiT.
(12) Cobalt-precorrin 8 <=> Cobyrinate (R05814, EC 5.4.99.60). Catalysed by precorrin-8X/cobalt-precorrin-8 methylmutase: RWV98_07665.
(13) Cobyrinate => Cob(II)yrinate a,c diamide. Cobyrinate + 2 L-Glutamine + 2 ATP + 2 H2O <=> Cob(II)yrinate a,c diamide + 2 L-Glutamate + 2 ADP + 2 Orthophosphate (R05815, EC 6.3.5.11). Catalysed by cobyrinic acid a,c-diamide synthase: RWV98_07615.

Cobalamin biosynthesis, aerobic, uroporphyrinogen III => precorrin 2 => cobyrinate a,c-diamide (module M00925, partly present):
(1) Uroporphyrinogen III => Precorrin 2. Reaction R03194 (cobA), as in step 1 of module M00924.
(2) Precorrin 2 => Precorrin 3A. S-Adenosyl-L-methionine + Precorrin 2 <=> S-Adenosyl-L-homocysteine + Precorrin 3A + H+ (R03948, EC 2.1.1.130). Catalysed by precorrin-2/cobalt-factor-2 C20-methyltransferase: cobI.
(3) Precorrin 3A => Precorrin 3B. Reaction R05217. No gene is listed for this step.
(4) Precorrin 3B => Precorrin 4. S-Adenosyl-L-methionine + Precorrin 3B <=> S-Adenosyl-L-homocysteine + Precorrin 4 (R05180, EC 2.1.1.131). Catalysed by precorrin-3B C17-methyltransferase / cobalt-factor III methyltransferase: cobJ.
(5) Precorrin 4 => Precorrin 5. S-Adenosyl-L-methionine + Precorrin 4 <=> S-Adenosyl-L-homocysteine + Precorrin 5 (R05181, EC 2.1.1.133). Catalysed by precorrin-4/cobalt-precorrin-4 C11-methyltransferase: cobM.
(6) Precorrin 5 => Precorrin 6X. Reaction R05219. No gene is listed for this step.
(7) Precorrin 6X => Precorrin 6Y. Precorrin 6Y + NADP+ <=> Precorrin 6X + NADPH + H+ (R05150, EC 1.3.1.54). Catalysed by precorrin-6A/cobalt-precorrin-6A reductase: cobK.
(8) Precorrin 6Y => Precorrin 8X. 2 S-Adenosyl-L-methionine + Precorrin 6Y <=> 2 S-Adenosyl-L-homocysteine + Precorrin 8X + CO2 (R05149, EC 2.1.1.132). Catalysed by precorrin-6B C5,15-methyltransferase / cobalt-precorrin-6B C5,C15-methyltransferase: cbiT.
(9) Precorrin 8X <=> Hydrogenobyrinate (R05177, EC 5.4.99.61). Catalysed by precorrin-8X/cobalt-precorrin-8 methylmutase: RWV98_07665.
(10) Hydrogenobyrinate => Hydrogenobyrinate a,c diamide. Hydrogenobyrinate + 2 L-Glutamine + 2 ATP + 2 H2O <=> Hydrogenobyrinate a,c diamide + 2 Orthophosphate + 2 L-Glutamate + 2 ADP (R05224, EC 6.3.5.9). Catalysed by cobyrinic acid a,c-diamide synthase: RWV98_07615.
(11) Hydrogenobyrinate a,c diamide => Cob(II)yrinate a,c diamide. Reaction R05227. No gene is listed for this step.

Heme biosynthesis, plants and bacteria, glutamate => heme (module M00121, partly present):
(1) L-Glutamate => L-Glutamyl-tRNA(Glu). tRNA(Glu) + L-Glutamate + ATP <=> L-Glutamyl-tRNA(Glu) + Diphosphate + AMP (R05578, EC 6.1.1.17). Catalysed by glutamyl-tRNA synthetase: gluQRS (RWV98_06245).
(2) L-Glutamyl-tRNA(Glu) => (S)-4-Amino-5-oxopentanoate. L-Glutamyl-tRNA(Glu) + NADPH + H+ <=> (S)-4-Amino-5-oxopentanoate + tRNA(Glu) + NADP+ (R04109, EC 1.2.1.70). Catalysed by glutamyl-tRNA reductase: RWV98_07570.
(3) (S)-4-Amino-5-oxopentanoate => 5-Aminolevulinate. 5-Aminolevulinate <=> (S)-4-Amino-5-oxopentanoate (R02272, EC 5.4.3.8). Catalysed by glutamate-1-semialdehyde 2,1-aminomutase: RWV98_04275, hemL (RWV98_07605), RWV98_10405, RWV98_15370, RWV98_16975.
(4) 5-Aminolevulinate => Porphobilinogen. 2 5-Aminolevulinate <=> Porphobilinogen + 2 H2O (R00036, EC 4.2.1.24). Catalysed by porphobilinogen synthase: hemB (RWV98_07600).
(5) Porphobilinogen => Hydroxymethylbilane. 4 Porphobilinogen + H2O <=> Hydroxymethylbilane + 4 Ammonia (R00084, EC 2.5.1.61). Catalysed by hydroxymethylbilane synthase: hemC (RWV98_07590).
(6) Hydroxymethylbilane => Uroporphyrinogen III. Hydroxymethylbilane <=> Uroporphyrinogen III + H2O (R03165, EC 4.2.1.75). Catalysed by uroporphyrinogen III methyltransferase / synthase: cobA.
(7) Uroporphyrinogen III => Coproporphyrinogen III. Reaction R03197. No gene is listed for this step.
(8) Coproporphyrinogen III => Protoporphyrinogen IX. Reaction R03220 or R06895. No gene is listed for this step.
(9) Protoporphyrinogen IX => Protoporphyrin. Reaction R03222 or R09489 or R12605. No gene is listed for this step.
(10) Protoporphyrin => Heme. Reaction R00310. No gene is listed for this step.

Further reactions:
* Adenosyl cobyrinate hexaamide => Adenosyl cobinamide. ATP + Adenosyl cobyrinate hexaamide + (R)-1-Aminopropan-2-ol <=> ADP + Orthophosphate + Adenosyl cobinamide (R07302, EC 6.3.1.10). Catalysed by adenosylcobinamide-phosphate synthase: cbiB (RWV98_07645).
* Adenosyl cobinamide => Adenosyl cobinamide phosphate. Adenosyl cobinamide + ATP <=> Adenosyl cobinamide phosphate + ADP (R05221, EC 2.7.1.156). Catalysed by adenosylcobinamide kinase / adenosylcobinamide-phosphate guanylyltransferase: RWV98_07625.
* Adenosyl cobinamide => Adenosyl cobinamide phosphate. Adenosyl cobinamide + GTP <=> Adenosyl cobinamide phosphate + GDP (R06558, EC 2.7.1.156). Catalysed by adenosylcobinamide kinase / adenosylcobinamide-phosphate guanylyltransferase: RWV98_07625.
* Adenosyl cobyrinate hexaamide => Adenosyl cobinamide phosphate. Adenosyl cobyrinate hexaamide + D-1-Aminopropan-2-ol O-phosphate + ATP <=> Adenosyl cobinamide phosphate + ADP + Orthophosphate (R06529, EC 6.3.1.10). Catalysed by adenosylcobinamide-phosphate synthase: cbiB.
* Adenosyl cobinamide phosphate => Adenosine-GDP-cobinamide. Adenosyl cobinamide phosphate + GTP <=> Adenosine-GDP-cobinamide + Diphosphate (R05222, EC 2.7.7.62). Catalysed by adenosylcobinamide kinase / adenosylcobinamide-phosphate guanylyltransferase: RWV98_07625.
* Dimethylbenzimidazole => N1-(5-Phospho-alpha-D-ribosyl)-5,6-dimethylbenzimidazole. Nicotinate D-ribonucleotide + Dimethylbenzimidazole <=> Nicotinate + N1-(5-Phospho-alpha-D-ribosyl)-5,6-dimethylbenzimidazole + H+ (R04148, EC 2.4.2.21). Catalysed by nicotinate-nucleotide--dimethylbenzimidazole phosphoribosyltransferase: cobT (RWV98_07620).
* L-Threonine O-3-phosphate => D-1-Aminopropan-2-ol O-phosphate. L-Threonine O-3-phosphate <=> D-1-Aminopropan-2-ol O-phosphate + CO2 (R06530, EC 4.1.1.81). Catalysed by threonine-phosphate decarboxylase: RWV98_07655.
